Organism: Musa acuminata
Source: PlantRegMap
Method: promoter scan with the factor's binding motif, no further support

Genes with the motif in their promoter (775):
GSMUA_Achr10G00110_001, GSMUA_Achr10G00890_001, GSMUA_Achr10G02640_001, GSMUA_Achr10G02900_001, GSMUA_Achr10G03000_001, GSMUA_Achr10G03150_001, GSMUA_Achr10G03740_001, GSMUA_Achr10G03950_001, GSMUA_Achr10G04210_001, GSMUA_Achr10G05340_001, GSMUA_Achr10G05640_001, GSMUA_Achr10G06050_001, GSMUA_Achr10G06270_001, GSMUA_Achr10G07220_001, GSMUA_Achr10G07260_001, GSMUA_Achr10G07970_001, GSMUA_Achr10G08460_001, GSMUA_Achr10G08520_001, GSMUA_Achr10G08830_001, GSMUA_Achr10G09060_001, GSMUA_Achr10G09140_001, GSMUA_Achr10G09460_001, GSMUA_Achr10G09680_001, GSMUA_Achr10G10040_001, GSMUA_Achr10G10270_001,
GSMUA_Achr10G10450_001, GSMUA_Achr10G10810_001, GSMUA_Achr10G11110_001, GSMUA_Achr10G12940_001, GSMUA_Achr10G13250_001, GSMUA_Achr10G13600_001, GSMUA_Achr10G14960_001, GSMUA_Achr10G15222_001, GSMUA_Achr10G15260_001, GSMUA_Achr10G15720_001, GSMUA_Achr10G15920_001, GSMUA_Achr10G16000_001, GSMUA_Achr10G17350_001, GSMUA_Achr10G17490_001, GSMUA_Achr10G17670_001, GSMUA_Achr10G17860_001, GSMUA_Achr10G17970_001, GSMUA_Achr10G18130_001, GSMUA_Achr10G18270_001, GSMUA_Achr10G18630_001, GSMUA_Achr10G18690_001, GSMUA_Achr10G18800_001, GSMUA_Achr10G18980_001, GSMUA_Achr10G19070_001, GSMUA_Achr10G19280_001,
GSMUA_Achr10G19380_001, GSMUA_Achr10G19600_001, GSMUA_Achr10G21190_001, GSMUA_Achr10G21200_001, GSMUA_Achr10G22820_001, GSMUA_Achr10G22830_001, GSMUA_Achr10G23540_001, GSMUA_Achr10G23590_001, GSMUA_Achr10G24780_001, GSMUA_Achr10G24990_001, GSMUA_Achr10G25070_001, GSMUA_Achr10G25610_001, GSMUA_Achr10G25950_001, GSMUA_Achr10G26210_001, GSMUA_Achr10G26390_001, GSMUA_Achr10G26410_001, GSMUA_Achr10G26470_001, GSMUA_Achr10G26930_001, GSMUA_Achr10G27770_001, GSMUA_Achr10G28500_001, GSMUA_Achr10G28750_001, GSMUA_Achr10G29080_001, GSMUA_Achr10G31550_001, GSMUA_Achr11G01210_001, GSMUA_Achr11G01670_001,
GSMUA_Achr11G01770_001, GSMUA_Achr11G02470_001, GSMUA_Achr11G02700_001, GSMUA_Achr11G03210_001, GSMUA_Achr11G03450_001, GSMUA_Achr11G03590_001, GSMUA_Achr11G04080_001, GSMUA_Achr11G05510_001, GSMUA_Achr11G06330_001, GSMUA_Achr11G06940_001, GSMUA_Achr11G06950_001, GSMUA_Achr11G06960_001, GSMUA_Achr11G07010_001, GSMUA_Achr11G07020_001, GSMUA_Achr11G07320_001, GSMUA_Achr11G07400_001, GSMUA_Achr11G08010_001, GSMUA_Achr11G08140_001, GSMUA_Achr11G08400_001, GSMUA_Achr11G08740_001, GSMUA_Achr11G09480_001, GSMUA_Achr11G11410_001, GSMUA_Achr11G11420_001, GSMUA_Achr11G11570_001, GSMUA_Achr11G11650_001,
GSMUA_Achr11G12620_001, GSMUA_Achr11G12850_001, GSMUA_Achr11G14040_001, GSMUA_Achr11G14790_001, GSMUA_Achr11G15730_001, GSMUA_Achr11G15740_001, GSMUA_Achr11G16300_001, GSMUA_Achr11G17590_001, GSMUA_Achr11G17840_001, GSMUA_Achr11G18290_001, GSMUA_Achr11G19110_001, GSMUA_Achr11G19550_001, GSMUA_Achr11G20530_001, GSMUA_Achr11G20540_001, GSMUA_Achr11G20860_001, GSMUA_Achr11G21200_001, GSMUA_Achr11G22180_001, GSMUA_Achr11G23380_001, GSMUA_Achr11G23660_001, GSMUA_Achr11G24100_001, GSMUA_Achr11G24240_001, GSMUA_Achr11G24950_001, GSMUA_Achr11G25290_001, GSMUA_Achr11G25580_001, GSMUA_Achr1G00320_001,
GSMUA_Achr1G00890_001, GSMUA_Achr1G01030_001, GSMUA_Achr1G02060_001, GSMUA_Achr1G02660_001, GSMUA_Achr1G02870_001, GSMUA_Achr1G03410_001, GSMUA_Achr1G04020_001, GSMUA_Achr1G04250_001, GSMUA_Achr1G04260_001, GSMUA_Achr1G04270_001, GSMUA_Achr1G04470_001, GSMUA_Achr1G06110_001, GSMUA_Achr1G07230_001, GSMUA_Achr1G07240_001, GSMUA_Achr1G07580_001, GSMUA_Achr1G08190_001, GSMUA_Achr1G10100_001, GSMUA_Achr1G10150_001, GSMUA_Achr1G10350_001, GSMUA_Achr1G10680_001, GSMUA_Achr1G10890_001, GSMUA_Achr1G12430_001, GSMUA_Achr1G13540_001, GSMUA_Achr1G13630_001, GSMUA_Achr1G14100_001,
GSMUA_Achr1G14540_001, GSMUA_Achr1G15360_001, GSMUA_Achr1G17620_001, GSMUA_Achr1G17780_001, GSMUA_Achr1G17900_001, GSMUA_Achr1G18620_001, GSMUA_Achr1G18930_001, GSMUA_Achr1G18980_001, GSMUA_Achr1G19230_001, GSMUA_Achr1G19520_001, GSMUA_Achr1G20400_001, GSMUA_Achr1G20620_001, GSMUA_Achr1G20890_001, GSMUA_Achr1G21390_001, GSMUA_Achr1G21900_001, GSMUA_Achr1G22160_001, GSMUA_Achr1G22890_001, GSMUA_Achr1G23292_001, GSMUA_Achr1G23420_001, GSMUA_Achr1G23450_001, GSMUA_Achr1G23510_001, GSMUA_Achr1G23730_001, GSMUA_Achr1G23830_001, GSMUA_Achr1G24170_001, GSMUA_Achr1G24590_001,
GSMUA_Achr1G24760_001, GSMUA_Achr1G25200_001, GSMUA_Achr1G25560_001, GSMUA_Achr1G25890_001, GSMUA_Achr1G26540_001, GSMUA_Achr1G27460_001, GSMUA_Achr1G27890_001, GSMUA_Achr2G01110_001, GSMUA_Achr2G01360_001, GSMUA_Achr2G01790_001, GSMUA_Achr2G02030_001, GSMUA_Achr2G03220_001, GSMUA_Achr2G03630_001, GSMUA_Achr2G03660_001, GSMUA_Achr2G03760_001, GSMUA_Achr2G04010_001, GSMUA_Achr2G04030_001, GSMUA_Achr2G04110_001, GSMUA_Achr2G05050_001, GSMUA_Achr2G05093_001, GSMUA_Achr2G06040_001, GSMUA_Achr2G06070_001, GSMUA_Achr2G06100_001, GSMUA_Achr2G06110_001, GSMUA_Achr2G06200_001,
GSMUA_Achr2G06210_001, GSMUA_Achr2G06750_001, GSMUA_Achr2G06760_001, GSMUA_Achr2G08260_001, GSMUA_Achr2G08870_001, GSMUA_Achr2G08920_001, GSMUA_Achr2G09140_001, GSMUA_Achr2G09310_001, GSMUA_Achr2G10000_001, GSMUA_Achr2G10870_001, GSMUA_Achr2G11520_001, GSMUA_Achr2G11680_001, GSMUA_Achr2G11930_001, GSMUA_Achr2G12200_001, GSMUA_Achr2G12490_001, GSMUA_Achr2G13550_001, GSMUA_Achr2G13890_001, GSMUA_Achr2G14030_001, GSMUA_Achr2G14180_001, GSMUA_Achr2G14380_001, GSMUA_Achr2G14450_001, GSMUA_Achr2G15160_001, GSMUA_Achr2G15550_001, GSMUA_Achr2G15753_001, GSMUA_Achr2G16580_001,
GSMUA_Achr2G17090_001, GSMUA_Achr2G17920_001, GSMUA_Achr2G19080_001, GSMUA_Achr2G20430_001, GSMUA_Achr2G22000_001, GSMUA_Achr2G22040_001, GSMUA_Achr2G22310_001, GSMUA_Achr2G22840_001, GSMUA_Achr2G22930_001, GSMUA_Achr3G00700_001, GSMUA_Achr3G01100_001, GSMUA_Achr3G01130_001, GSMUA_Achr3G01660_001, GSMUA_Achr3G01760_001, GSMUA_Achr3G01850_001, GSMUA_Achr3G02280_001, GSMUA_Achr3G02470_001, GSMUA_Achr3G02780_001, GSMUA_Achr3G03010_001, GSMUA_Achr3G03480_001, GSMUA_Achr3G05040_001, GSMUA_Achr3G05520_001, GSMUA_Achr3G05730_001, GSMUA_Achr3G05850_001, GSMUA_Achr3G05890_001,
GSMUA_Achr3G06490_001, GSMUA_Achr3G07630_001, GSMUA_Achr3G07810_001, GSMUA_Achr3G08280_001, GSMUA_Achr3G08522_001, GSMUA_Achr3G08530_001, GSMUA_Achr3G09210_001, GSMUA_Achr3G10140_001, GSMUA_Achr3G10340_001, GSMUA_Achr3G10450_001, GSMUA_Achr3G11000_001, GSMUA_Achr3G11760_001, GSMUA_Achr3G12590_001, GSMUA_Achr3G13160_001, GSMUA_Achr3G13270_001, GSMUA_Achr3G13370_001, GSMUA_Achr3G14300_001, GSMUA_Achr3G15490_001, GSMUA_Achr3G15750_001, GSMUA_Achr3G16062_001, GSMUA_Achr3G17190_001, GSMUA_Achr3G17820_001, GSMUA_Achr3G18980_001, GSMUA_Achr3G18990_001, GSMUA_Achr3G19430_001,
GSMUA_Achr3G20550_001, GSMUA_Achr3G20560_001, GSMUA_Achr3G20820_001, GSMUA_Achr3G21090_001, GSMUA_Achr3G21680_001, GSMUA_Achr3G22350_001, GSMUA_Achr3G22570_001, GSMUA_Achr3G22710_001, GSMUA_Achr3G23370_001, GSMUA_Achr3G23810_001, GSMUA_Achr3G24260_001, GSMUA_Achr3G24370_001, GSMUA_Achr3G24610_001, GSMUA_Achr3G24630_001, GSMUA_Achr3G24780_001, GSMUA_Achr3G24960_001, GSMUA_Achr3G25350_001, GSMUA_Achr3G25430_001, GSMUA_Achr3G25580_001, GSMUA_Achr3G25640_001, GSMUA_Achr3G25770_001, GSMUA_Achr3G25970_001, GSMUA_Achr3G26310_001, GSMUA_Achr3G26670_001, GSMUA_Achr3G27260_001,
GSMUA_Achr3G28860_001, GSMUA_Achr3G30190_001, GSMUA_Achr3G30860_001, GSMUA_Achr3G30870_001, GSMUA_Achr3G31410_001, GSMUA_Achr3G31780_001, GSMUA_Achr3G31912_001, GSMUA_Achr3G31980_001, GSMUA_Achr3G32400_001, GSMUA_Achr3G32460_001, GSMUA_Achr4G01040_001, GSMUA_Achr4G02420_001, GSMUA_Achr4G02490_001, GSMUA_Achr4G02500_001, GSMUA_Achr4G04970_001, GSMUA_Achr4G05110_001, GSMUA_Achr4G06230_001, GSMUA_Achr4G06820_001, GSMUA_Achr4G07570_001, GSMUA_Achr4G08070_001, GSMUA_Achr4G08110_001, GSMUA_Achr4G08180_001, GSMUA_Achr4G08230_001, GSMUA_Achr4G09050_001, GSMUA_Achr4G10090_001,
GSMUA_Achr4G10370_001, GSMUA_Achr4G10420_001, GSMUA_Achr4G11410_001, GSMUA_Achr4G12280_001, GSMUA_Achr4G12450_001, GSMUA_Achr4G12810_001, GSMUA_Achr4G12880_001, GSMUA_Achr4G13760_001, GSMUA_Achr4G13780_001, GSMUA_Achr4G14170_001, GSMUA_Achr4G14300_001, GSMUA_Achr4G15230_001, GSMUA_Achr4G15950_001, GSMUA_Achr4G16100_001, GSMUA_Achr4G16240_001, GSMUA_Achr4G16610_001, GSMUA_Achr4G16690_001, GSMUA_Achr4G17000_001, GSMUA_Achr4G17130_001, GSMUA_Achr4G21200_001, GSMUA_Achr4G21590_001, GSMUA_Achr4G21990_001, GSMUA_Achr4G22250_001, GSMUA_Achr4G22510_001, GSMUA_Achr4G22730_001,
GSMUA_Achr4G23020_001, GSMUA_Achr4G23110_001, GSMUA_Achr4G23950_001, GSMUA_Achr4G24690_001, GSMUA_Achr4G26380_001, GSMUA_Achr4G26782_001, GSMUA_Achr4G27200_001, GSMUA_Achr4G28440_001, GSMUA_Achr4G28520_001, GSMUA_Achr4G28680_001, GSMUA_Achr4G28970_001, GSMUA_Achr4G29380_001, GSMUA_Achr4G30020_001, GSMUA_Achr4G30140_001, GSMUA_Achr4G30540_001, GSMUA_Achr4G30680_001, GSMUA_Achr4G31020_001, GSMUA_Achr4G31030_001, GSMUA_Achr4G31300_001, GSMUA_Achr4G31400_001, GSMUA_Achr4G31450_001, GSMUA_Achr4G31460_001, GSMUA_Achr4G32080_001, GSMUA_Achr4G32370_001, GSMUA_Achr4G33040_001,
GSMUA_Achr4G33100_001, GSMUA_Achr4G33430_001, GSMUA_Achr4G33640_001, GSMUA_Achr5G00930_001, GSMUA_Achr5G01760_001, GSMUA_Achr5G01930_001, GSMUA_Achr5G01940_001, GSMUA_Achr5G02120_001, GSMUA_Achr5G02300_001, GSMUA_Achr5G02460_001, GSMUA_Achr5G02750_001, GSMUA_Achr5G04730_001, GSMUA_Achr5G05360_001, GSMUA_Achr5G05610_001, GSMUA_Achr5G05660_001, GSMUA_Achr5G05960_001, GSMUA_Achr5G07422_001, GSMUA_Achr5G07430_001, GSMUA_Achr5G07680_001, GSMUA_Achr5G07780_001, GSMUA_Achr5G08600_001, GSMUA_Achr5G08730_001, GSMUA_Achr5G09210_001, GSMUA_Achr5G09220_001, GSMUA_Achr5G09330_001,
GSMUA_Achr5G09390_001, GSMUA_Achr5G09880_001, GSMUA_Achr5G10430_001, GSMUA_Achr5G11130_001, GSMUA_Achr5G11420_001, GSMUA_Achr5G11480_001, GSMUA_Achr5G11570_001, GSMUA_Achr5G11600_001, GSMUA_Achr5G12630_001, GSMUA_Achr5G12900_001, GSMUA_Achr5G13020_001, GSMUA_Achr5G13470_001, GSMUA_Achr5G13850_001, GSMUA_Achr5G13880_001, GSMUA_Achr5G13940_001, GSMUA_Achr5G13960_001, GSMUA_Achr5G14450_001, GSMUA_Achr5G14500_001, GSMUA_Achr5G15120_001, GSMUA_Achr5G17180_001, GSMUA_Achr5G17600_001, GSMUA_Achr5G17640_001, GSMUA_Achr5G18910_001, GSMUA_Achr5G19590_001, GSMUA_Achr5G19760_001,
GSMUA_Achr5G19890_001, GSMUA_Achr5G20930_001, GSMUA_Achr5G21010_001, GSMUA_Achr5G21300_001, GSMUA_Achr5G21960_001, GSMUA_Achr5G23060_001, GSMUA_Achr5G24640_001, GSMUA_Achr5G24770_001, GSMUA_Achr5G24790_001, GSMUA_Achr5G24820_001, GSMUA_Achr5G24850_001, GSMUA_Achr5G25440_001, GSMUA_Achr5G26300_001, GSMUA_Achr5G27170_001, GSMUA_Achr5G27390_001, GSMUA_Achr5G27400_001, GSMUA_Achr5G27860_001, GSMUA_Achr5G28040_001, GSMUA_Achr5G28830_001, GSMUA_Achr5G28840_001, GSMUA_Achr5G28980_001, GSMUA_Achr5G29120_001, GSMUA_Achr5G29310_001, GSMUA_Achr6G00350_001, GSMUA_Achr6G00490_001,
GSMUA_Achr6G01770_001, GSMUA_Achr6G02090_001, GSMUA_Achr6G02130_001, GSMUA_Achr6G02340_001, GSMUA_Achr6G02900_001, GSMUA_Achr6G02910_001, GSMUA_Achr6G03190_001, GSMUA_Achr6G03320_001, GSMUA_Achr6G03440_001, GSMUA_Achr6G03580_001, GSMUA_Achr6G03980_001, GSMUA_Achr6G04070_001, GSMUA_Achr6G04240_001, GSMUA_Achr6G04610_001, GSMUA_Achr6G04690_001, GSMUA_Achr6G05390_001, GSMUA_Achr6G05890_001, GSMUA_Achr6G06420_001, GSMUA_Achr6G06770_001, GSMUA_Achr6G07150_001, GSMUA_Achr6G07640_001, GSMUA_Achr6G08493_001, GSMUA_Achr6G08494_001, GSMUA_Achr6G08890_001, GSMUA_Achr6G09020_001,
GSMUA_Achr6G09280_001, GSMUA_Achr6G09780_001, GSMUA_Achr6G09890_001, GSMUA_Achr6G10040_001, GSMUA_Achr6G10160_001, GSMUA_Achr6G10190_001, GSMUA_Achr6G10710_001, GSMUA_Achr6G10720_001, GSMUA_Achr6G11750_001, GSMUA_Achr6G12340_001, GSMUA_Achr6G12600_001, GSMUA_Achr6G13190_001, GSMUA_Achr6G13450_001, GSMUA_Achr6G13510_001, GSMUA_Achr6G13520_001, GSMUA_Achr6G13880_001, GSMUA_Achr6G14270_001, GSMUA_Achr6G15090_001, GSMUA_Achr6G15210_001, GSMUA_Achr6G15280_001, GSMUA_Achr6G15290_001, GSMUA_Achr6G15910_001, GSMUA_Achr6G16680_001, GSMUA_Achr6G16690_001, GSMUA_Achr6G17770_001,
GSMUA_Achr6G18130_001, GSMUA_Achr6G18880_001, GSMUA_Achr6G18950_001, GSMUA_Achr6G21480_001, GSMUA_Achr6G22250_001, GSMUA_Achr6G22440_001, GSMUA_Achr6G23090_001, GSMUA_Achr6G23520_001, GSMUA_Achr6G24160_001, GSMUA_Achr6G25010_001, GSMUA_Achr6G25660_001, GSMUA_Achr6G26803_001, GSMUA_Achr6G27020_001, GSMUA_Achr6G27090_001, GSMUA_Achr6G27540_001, GSMUA_Achr6G27800_001, GSMUA_Achr6G28070_001, GSMUA_Achr6G28130_001, GSMUA_Achr6G28200_001, GSMUA_Achr6G28350_001, GSMUA_Achr6G28390_001, GSMUA_Achr6G28730_001, GSMUA_Achr6G28810_001, GSMUA_Achr6G28970_001, GSMUA_Achr6G31480_001,
GSMUA_Achr6G31600_001, GSMUA_Achr6G31990_001, GSMUA_Achr6G32420_001, GSMUA_Achr6G32880_001, GSMUA_Achr6G33420_001, GSMUA_Achr6G33440_001, GSMUA_Achr6G35460_001, GSMUA_Achr6G35950_001, GSMUA_Achr6G36330_001, GSMUA_Achr7G00180_001, GSMUA_Achr7G02480_001, GSMUA_Achr7G02750_001, GSMUA_Achr7G03300_001, GSMUA_Achr7G03350_001, GSMUA_Achr7G03610_001, GSMUA_Achr7G03670_001, GSMUA_Achr7G04330_001, GSMUA_Achr7G07510_001, GSMUA_Achr7G08340_001, GSMUA_Achr7G08350_001, GSMUA_Achr7G08440_001, GSMUA_Achr7G08450_001, GSMUA_Achr7G08710_001, GSMUA_Achr7G08810_001, GSMUA_Achr7G08960_001,
GSMUA_Achr7G09280_001, GSMUA_Achr7G10840_001, GSMUA_Achr7G10990_001, GSMUA_Achr7G11103_001, GSMUA_Achr7G11230_001, GSMUA_Achr7G11350_001, GSMUA_Achr7G11920_001, GSMUA_Achr7G12520_001, GSMUA_Achr7G12880_001, GSMUA_Achr7G13360_001, GSMUA_Achr7G13370_001, GSMUA_Achr7G13680_001, GSMUA_Achr7G13750_001, GSMUA_Achr7G14420_001, GSMUA_Achr7G14440_001, GSMUA_Achr7G14470_001, GSMUA_Achr7G14790_001, GSMUA_Achr7G15380_001, GSMUA_Achr7G15810_001, GSMUA_Achr7G18910_001, GSMUA_Achr7G18920_001, GSMUA_Achr7G19090_001, GSMUA_Achr7G20080_001, GSMUA_Achr7G20450_001, GSMUA_Achr7G20460_001,
GSMUA_Achr7G20640_001, GSMUA_Achr7G20720_001, GSMUA_Achr7G20770_001, GSMUA_Achr7G21022_001, GSMUA_Achr7G21030_001, GSMUA_Achr7G21070_001, GSMUA_Achr7G21530_001, GSMUA_Achr7G22240_001, GSMUA_Achr7G22300_001, GSMUA_Achr7G22560_001, GSMUA_Achr7G22960_001, GSMUA_Achr7G22970_001, GSMUA_Achr7G23030_001, GSMUA_Achr7G23130_001, GSMUA_Achr7G23880_001, GSMUA_Achr7G24660_001, GSMUA_Achr7G24960_001, GSMUA_Achr7G26430_001, GSMUA_Achr7G27650_001, GSMUA_Achr8G00610_001, GSMUA_Achr8G00920_001, GSMUA_Achr8G01040_001, GSMUA_Achr8G01060_001, GSMUA_Achr8G01300_001, GSMUA_Achr8G02190_001,
GSMUA_Achr8G03090_001, GSMUA_Achr8G03350_001, GSMUA_Achr8G03380_001, GSMUA_Achr8G04600_001, GSMUA_Achr8G04810_001, GSMUA_Achr8G04950_001, GSMUA_Achr8G05100_001, GSMUA_Achr8G05450_001, GSMUA_Achr8G06870_001, GSMUA_Achr8G06880_001, GSMUA_Achr8G06893_001, GSMUA_Achr8G07150_001, GSMUA_Achr8G07440_001, GSMUA_Achr8G07600_001, GSMUA_Achr8G07620_001, GSMUA_Achr8G07890_001, GSMUA_Achr8G08180_001, GSMUA_Achr8G08210_001, GSMUA_Achr8G08390_001, GSMUA_Achr8G08530_001, GSMUA_Achr8G09320_001, GSMUA_Achr8G10260_001, GSMUA_Achr8G10730_001, GSMUA_Achr8G10900_001, GSMUA_Achr8G11220_001,
GSMUA_Achr8G11690_001, GSMUA_Achr8G11730_001, GSMUA_Achr8G11780_001, GSMUA_Achr8G12320_001, GSMUA_Achr8G13240_001, GSMUA_Achr8G13690_001, GSMUA_Achr8G15360_001, GSMUA_Achr8G15870_001, GSMUA_Achr8G15880_001, GSMUA_Achr8G16050_001, GSMUA_Achr8G16980_001, GSMUA_Achr8G18380_001, GSMUA_Achr8G18580_001, GSMUA_Achr8G18890_001, GSMUA_Achr8G19550_001, GSMUA_Achr8G19620_001, GSMUA_Achr8G19690_001, GSMUA_Achr8G20050_001, GSMUA_Achr8G20060_001, GSMUA_Achr8G20350_001, GSMUA_Achr8G20930_001, GSMUA_Achr8G21090_001, GSMUA_Achr8G21130_001, GSMUA_Achr8G22090_001, GSMUA_Achr8G22100_001,
GSMUA_Achr8G22230_001, GSMUA_Achr8G22360_001, GSMUA_Achr8G22480_001, GSMUA_Achr8G23030_001, GSMUA_Achr8G23280_001, GSMUA_Achr8G23650_001, GSMUA_Achr8G24270_001, GSMUA_Achr8G24300_001, GSMUA_Achr8G25080_001, GSMUA_Achr8G25090_001, GSMUA_Achr8G25160_001, GSMUA_Achr8G26370_001, GSMUA_Achr8G26380_001, GSMUA_Achr8G26470_001, GSMUA_Achr8G26660_001, GSMUA_Achr8G27660_001, GSMUA_Achr8G27730_001, GSMUA_Achr8G30040_001, GSMUA_Achr8G30380_001, GSMUA_Achr8G30900_001, GSMUA_Achr8G32790_001, GSMUA_Achr8G33040_001, GSMUA_Achr8G33440_001, GSMUA_Achr8G33590_001, GSMUA_Achr8G34070_001,
GSMUA_Achr8G34080_001, GSMUA_Achr9G00250_001, GSMUA_Achr9G01430_001, GSMUA_Achr9G02720_001, GSMUA_Achr9G03420_001, GSMUA_Achr9G03520_001, GSMUA_Achr9G03950_001, GSMUA_Achr9G04430_001, GSMUA_Achr9G05670_001, GSMUA_Achr9G06010_001, GSMUA_Achr9G06110_001, GSMUA_Achr9G06140_001, GSMUA_Achr9G06190_001, GSMUA_Achr9G06740_001, GSMUA_Achr9G06750_001, GSMUA_Achr9G06910_001, GSMUA_Achr9G07170_001, GSMUA_Achr9G07200_001, GSMUA_Achr9G07590_001, GSMUA_Achr9G07610_001, GSMUA_Achr9G08490_001, GSMUA_Achr9G08630_001, GSMUA_Achr9G08640_001, GSMUA_Achr9G08650_001, GSMUA_Achr9G09830_001,
GSMUA_Achr9G10010_001, GSMUA_Achr9G10120_001, GSMUA_Achr9G10540_001, GSMUA_Achr9G10860_001, GSMUA_Achr9G11050_001, GSMUA_Achr9G11070_001, GSMUA_Achr9G13280_001, GSMUA_Achr9G14540_001, GSMUA_Achr9G14580_001, GSMUA_Achr9G14810_001, GSMUA_Achr9G15850_001, GSMUA_Achr9G16370_001, GSMUA_Achr9G16630_001, GSMUA_Achr9G18520_001, GSMUA_Achr9G19220_001, GSMUA_Achr9G19240_001, GSMUA_Achr9G19550_001, GSMUA_Achr9G19710_001, GSMUA_Achr9G20080_001, GSMUA_Achr9G20400_001, GSMUA_Achr9G20730_001, GSMUA_Achr9G22840_001, GSMUA_Achr9G22950_001, GSMUA_Achr9G23110_001, GSMUA_Achr9G23550_001,
GSMUA_Achr9G23830_001, GSMUA_Achr9G23910_001, GSMUA_Achr9G24280_001, GSMUA_Achr9G25020_001, GSMUA_Achr9G25400_001, GSMUA_Achr9G26190_001, GSMUA_Achr9G26770_001, GSMUA_Achr9G26980_001, GSMUA_Achr9G27290_001, GSMUA_Achr9G27470_001, GSMUA_Achr9G28240_001, GSMUA_Achr9G28360_001, GSMUA_Achr9G28600_001, GSMUA_Achr9G29670_001, GSMUA_Achr9G29690_001, GSMUA_Achr9G29980_001, GSMUA_Achr9G30670_001, GSMUA_AchrUn_randomG00970_001, GSMUA_AchrUn_randomG00990_001, GSMUA_AchrUn_randomG01600_001, GSMUA_AchrUn_randomG01860_001, GSMUA_AchrUn_randomG03500_001, GSMUA_AchrUn_randomG03760_001, GSMUA_AchrUn_randomG04030_001, GSMUA_AchrUn_randomG06450_001,
GSMUA_AchrUn_randomG06830_001, GSMUA_AchrUn_randomG07240_001, GSMUA_AchrUn_randomG07720_001, GSMUA_AchrUn_randomG08750_001, GSMUA_AchrUn_randomG09420_001, GSMUA_AchrUn_randomG11480_001, GSMUA_AchrUn_randomG12540_001, GSMUA_AchrUn_randomG13640_001, GSMUA_AchrUn_randomG15130_001, GSMUA_AchrUn_randomG16880_001, GSMUA_AchrUn_randomG17410_001, GSMUA_AchrUn_randomG18240_001, GSMUA_AchrUn_randomG18400_001, GSMUA_AchrUn_randomG18670_001, GSMUA_AchrUn_randomG19330_001, GSMUA_AchrUn_randomG19390_001, GSMUA_AchrUn_randomG20140_001, GSMUA_AchrUn_randomG24330_001, GSMUA_AchrUn_randomG24640_001, GSMUA_AchrUn_randomG25040_001, GSMUA_AchrUn_randomG25200_001, GSMUA_AchrUn_randomG26280_001, GSMUA_AchrUn_randomG27030_001, GSMUA_AchrUn_randomG28140_001, GSMUA_AchrUn_randomG28150_001

Regulon: GSMUA_Achr2G12610_001 targets
